Pathway: Protein export - Falsihalocynthiibacter arcticus
KEGG pathway hat03060
Organism: Falsihalocynthiibacter arcticus (Prokaryotes > Bacteria > Alphaproteobacteria > Falsihalocynthiibacter)
Derived from the reference map by orthology, which does not show that the pathway is active here.
Class: Genetic Information Processing > Folding, sorting and degradation

The protein export is the active transport of proteins from the cytoplasm to the exterior of the cell, or to the periplasmic compartment in Gram-negative bacteria. The sec dependent pathway is the general protein export system that transports newly synthesized proteins into or across the cell membrane. The translocation channel is formed from a conserved trimeric membrane protein complex, called the Sec61/SecY complex. The twin-arginine translocation (Tat) pathway is another protein transport system that transports folded proteins in bacteria, archaea, and chloroplasts. Many Tat systems comprise three functionally different membrane proteins, TatA, TatB, and TatC, but TatA and TatE seem to have overlapping functions, with TatA having by far the more important role.

[Genes]
- RC74_00280: fused signal recognition particle receptor [K03110]
- RC74_00410: preprotein translocase subunit SecG [K03075]
- RC74_03825: signal recognition particle subunit SRP54 [K03106; EC 3.6.5.4]
- RC74_04050: YidC/Oxa1 family membrane protein insertase [K03217]
- RC74_04160: preprotein translocase subunit SecY [K03076]
- RC74_04365: preprotein translocase subunit SecE [K03073]
- RC74_05250: signal peptidase II [K03101; EC 3.4.23.36]
- RC74_05830: preprotein translocase subunit SecB [K03071]
- RC74_06095: preprotein translocase subunit SecA [K03070; EC 7.4.2.8]
- RC74_08310: signal peptidase I [K03100; EC 3.4.21.89]
- ffs (RC74_08615): signal recognition particle sRNA small type [K01983]
- RC74_14495: preprotein translocase subunit YajC [K03210]
- RC74_14500: preprotein translocase subunit SecD [K03072]
- RC74_14505: preprotein translocase subunit SecF [K03074]
- RC74_19020: SecD/SecF fusion protein [K12257]
- RC74_19755: sec-independent protein translocase protein TatC [K03118]
- RC74_19760: sec-independent protein translocase protein TatB [K03117]
- RC74_19765: sec-independent protein translocase protein TatA [K03116]
